Organism: Duganella dendranthematis AF9R3, genome GCF_012849375.1 (Betaproteobacteria); 11 of 11 orthologous groups of one pathway present.

- IlvA, Threonine deaminase (COG1171; EC 4.3.1.19): HH213_RS13670 (WP_169112567.1, 511 aa), HH213_RS15720 (WP_169112830.1, 325 aa)
- IlvB, Acetolactate synthase large subunit (COG0028; EC 2.2.1.6): HH213_RS01955 (WP_110849008.1, 579 aa), HH213_RS02190 (WP_169110504.1, 573 aa), HH213_RS15580 (WP_169112812.1, 542 aa), HH213_RS16295 (WP_169112899.1, 571 aa)
- IlvH, Acetolactate synthase small subunit (COG0440; EC 2.2.1.6): HH213_RS01950 (WP_110849007.1, 163 aa)
- IlvC, Ketol-acid reductoisomerase (COG0059; EC 1.1.1.86): HH213_RS01945 (WP_110849006.1, 338 aa)
- IlvD, Dihydroxyacid dehydratase (COG0129; EC 4.2.1.9): HH213_RS03940 (WP_110844672.1, 644 aa), HH213_RS05015 (WP_169111142.1, 620 aa), HH213_RS28930 (WP_110849403.1, 580 aa), HH213_RS29250 (WP_169114720.1, 591 aa)
- LeuA, Isopropylmalate synthase (COG0119; EC 2.3.3.13): HH213_RS01905 (WP_169110419.1, 515 aa), HH213_RS10640 (WP_169112229.1, 303 aa), HH213_RS21555 (WP_110848480.1, 564 aa)
- LeuC, 3-isopropylmalate dehydratase large subunit (COG0065; EC 4.2.1.33): HH213_RS03220 (WP_110844548.1, 467 aa)
- LeuD, 3-isopropylmalate dehydratase small subunit (COG0066; EC 4.2.1.33): HH213_RS03210 (WP_110844546.1, 215 aa)
- IlvE, Branched-chain amino acid aminotransferase (COG0115; EC 2.6.1.42): HH213_RS11480 (WP_169112334.1, 624 aa)
- AspB, Alanine aminotransferase (COG0436; EC 2.6.1.2): HH213_RS01135 (WP_169110241.1, 403 aa), HH213_RS02915 (WP_161053543.1, 410 aa), HH213_RS20570 (WP_169113471.1, 379 aa), HH213_RS20590 (WP_169113475.1, 399 aa), HH213_RS24120 (WP_169113929.1, 392 aa)
- TyrB, Aromatic amino acid transferase (COG1448; EC 2.6.1.57): HH213_RS02245 (WP_174864381.1, 398 aa)

Pathway or system: Isoleucine, leucine, valine biosynthesis.
